Pathway: Bacterial chemotaxis - Methylomonas rapida
KEGG pathway mrp02030
Organism: Methylomonas rapida (Prokaryotes > Bacteria > other Gammaproteobacteria > Methylomonas)
The steps and any description are KEGG's general ones. This genome's genes are matched to them by orthology.
Only part of this genome's gene assignments is listed here.
Class: Cellular Processes > Cell motility

## Interactions and regulation (reference wiring, genes placed by orthology)
  NM686_008575 [cheB]/NM686_009815 [cheB] activates and inhibits NM686_008545 [mcp] by demethylation.
  The complex of fliN + fliM + fliG acts indirectly on motB.

## Genes
  fliG (NM686_013755): flagellar motor switch protein FliG [K02410]
  fliM (NM686_001870): flagellar motor switch protein FliM [K02416]
  fliN (NM686_001875): flagellar motor switch protein FliN [K02417]
  motB (NM686_001250): flagellar motor protein MotB [K02557]
  NM686_008545: methyl-accepting chemotaxis protein [K03406]
  NM686_008575: chemotaxis response regulator protein-glutamate methylesterase [K03412; EC 3.1.1.61, 3.5.1.44]
  NM686_009815: chemotaxis protein CheB [K03412; EC 3.1.1.61, 3.5.1.44]
